Methylamine degradation in Billgrantia tianxiuensis

Class: One-carbon metabolism. Proteins placed by automatic annotation (unreviewed entries).

Other members. Genes: EKK97_18605 (A0A6I6SN87)
